Organism: Metabacillus idriensis. Proteins placed by automatic annotation (unreviewed entries).

Sub-pathway: IMP from 5-formamido-1-(5-phospho-D-ribosyl)imidazole-4-carboxamide
Step 1 of 1: IMP cyclohydrolase (EC 3.5.4.10); phosphoribosylaminoimidazolecarboxamide formyltransferase (EC 2.1.2.3). Genes: purH (GJU41_14515, A0A6I2MBR5)
  IMP + H2O = 5-formamido-1-(5-phospho-D-ribosyl)imidazole-4-carboxamide [RHEA:18445]
  (6R)-10-formyltetrahydrofolate + 5-amino-1-(5-phospho-beta-D-ribosyl)imidazole-4-carboxamide = 5-formamido-1-(5-phospho-D-ribosyl)imidazole-4-carboxamide + (6S)-5,6,7,8-tetrahydrofolate [RHEA:22192]

Sub-pathway: N(1)-(5-phospho-D-ribosyl)glycinamide from 5-phospho-alpha-D-ribose 1-diphosphate
Step 1 of 2: amidophosphoribosyltransferase (EC 2.4.2.14). Genes: purF (GJU41_14530, A0A6I2MD38)
  5-phospho-beta-D-ribosylamine + L-glutamate + diphosphate = 5-phospho-alpha-D-ribose 1-diphosphate + L-glutamine + H2O [RHEA:14905]
Step 2 of 2: phosphoribosylamine--glycine ligase (EC 6.3.4.13). Genes: purD (GJU41_14510, A0A6I2MAM6)
  5-phospho-beta-D-ribosylamine + glycine + ATP = N(1)-(5-phospho-beta-D-ribosyl)glycinamide + ADP + phosphate + H(+) [RHEA:17453]

Sub-pathway: N(2)-formyl-N(1)-(5-phospho-D-ribosyl)glycinamide from N(1)-(5-phospho-D-ribosyl)glycinamide (10-formyl THF route)
Step 1 of 1: phosphoribosylglycinamide formyltransferase 1 (EC 2.1.2.2). Genes: purN (GJU41_14520, A0A6I2MAC1)
  N(1)-(5-phospho-beta-D-ribosyl)glycinamide + (6R)-10-formyltetrahydrofolate = N(2)-formyl-N(1)-(5-phospho-beta-D-ribosyl)glycinamide + (6S)-5,6,7,8-tetrahydrofolate + H(+) [RHEA:15053]

Sub-pathway: 5-amino-1-(5-phospho-D-ribosyl)imidazole from N(2)-formyl-N(1)-(5-phospho-D-ribosyl)glycinamide
Step 1 of 2: phosphoribosylformylglycinamidine synthase (EC 6.3.5.3). Genes: purS (GJU41_14545, A0A6I2M9Y9), purL (GJU41_14535, A0A6I2MHA9)
  N(2)-formyl-N(1)-(5-phospho-beta-D-ribosyl)glycinamide + L-glutamine + ATP + H2O = 2-formamido-N(1)-(5-O-phospho-beta-D-ribosyl)acetamidine + L-glutamate + ADP + phosphate + H(+) [RHEA:17129]
Step 1 of 2: phosphoribosylformylglycinamidine synthase (EC 6.3.5.3); glutaminase (EC 3.5.1.2). Genes: purQ (GJU41_14540, A0A6I2MCX2)
  N(2)-formyl-N(1)-(5-phospho-beta-D-ribosyl)glycinamide + L-glutamine + ATP + H2O = 2-formamido-N(1)-(5-O-phospho-beta-D-ribosyl)acetamidine + L-glutamate + ADP + phosphate + H(+) [RHEA:17129]
  L-glutamine + H2O = L-glutamate + NH4(+) [RHEA:15889]
Step 2 of 2: phosphoribosylformylglycinamidine cyclo-ligase (EC 6.3.3.1). Genes: purM (GJU41_14525, A0A6I2MFF8)
  2-formamido-N(1)-(5-O-phospho-beta-D-ribosyl)acetamidine + ATP = 5-amino-1-(5-phospho-beta-D-ribosyl)imidazole + ADP + phosphate + H(+) [RHEA:23032]

Sub-pathway: 5-amino-1-(5-phospho-D-ribosyl)imidazole-4-carboxylate from 5-amino-1-(5-phospho-D-ribosyl)imidazole (N5-CAIR route)
Step 1 of 2: 5-(carboxyamino)imidazole ribonucleotide synthase (EC 6.3.4.18). Genes: purK (GJU41_14565, A0A6I2MBS9)
  5-amino-1-(5-phospho-beta-D-ribosyl)imidazole + hydrogencarbonate + ATP = 5-carboxyamino-1-(5-phospho-D-ribosyl)imidazole + ADP + phosphate + 2 H(+) [RHEA:19317]
Step 2 of 2: 5-(carboxyamino)imidazole ribonucleotide mutase (EC 5.4.99.18). Genes: purE (GJU41_14570, A0A6I2MAD1)
  5-carboxyamino-1-(5-phospho-D-ribosyl)imidazole + H(+) = 5-amino-1-(5-phospho-D-ribosyl)imidazole-4-carboxylate [RHEA:13193]

Sub-pathway: 5-amino-1-(5-phospho-D-ribosyl)imidazole-4-carboxamide from 5-amino-1-(5-phospho-D-ribosyl)imidazole-4-carboxylate
Step 1 of 2: phosphoribosylaminoimidazolesuccinocarboxamide synthase (EC 6.3.2.6). Genes: purC (GJU41_14550, A0A6I2MDU2)
  5-amino-1-(5-phospho-D-ribosyl)imidazole-4-carboxylate + L-aspartate + ATP = (2S)-2-[5-amino-1-(5-phospho-beta-D-ribosyl)imidazole-4-carboxamido]succinate + ADP + phosphate + 2 H(+) [RHEA:22628]
Step 2 of 2: adenylosuccinate lyase (EC 4.3.2.2). Genes: purB (GJU41_14560, A0A6I2MAM8)
  (2S)-2-[5-amino-1-(5-phospho-beta-D-ribosyl)imidazole-4-carboxamido]succinate = 5-amino-1-(5-phospho-beta-D-ribosyl)imidazole-4-carboxamide + fumarate [RHEA:23920]
  N(6)-(1,2-dicarboxyethyl)-AMP = fumarate + AMP [RHEA:16853]

Sub-pathway: formate from 10-formyl-5,6,7,8-tetrahydrofolate
Step 1 of 1: formyltetrahydrofolate deformylase (EC 3.5.1.10). Genes: purU (GJU41_14860, A0A6I2MFL4)
  (6R)-10-formyltetrahydrofolate + H2O = (6S)-5,6,7,8-tetrahydrofolate + formate + H(+) [RHEA:19833]

Pathway: IMP biosynthesis via de novo pathway (purine metabolism) in Metabacillus idriensis.
